Lipid IV(A) biosynthesis in Rickettsia argasii T170-B

Class: Glycolipid biosynthesis. Proteins placed by automatic annotation (unreviewed entries).

Sub-pathway: lipid IV(A) from (3R)-3-hydroxytetradecanoyl-[acyl-carrier-protein] and UDP-N-acetyl-alpha-D-glucosamine
Step 1 of 6: acyl-[acyl-carrier-protein]--UDP-N-acetylglucosamine O-acyltransferase (EC 2.3.1.129). Genes: lpxA (RAT170B_0901, A0A0F3REY8)
  a (3R)-hydroxyacyl-[ACP] + UDP-N-acetyl-alpha-D-glucosamine = a UDP-3-O-[(3R)-3-hydroxyacyl]-N-acetyl-alpha-D-glucosamine + holo-[ACP] [RHEA:67812]
Step 2 of 6: UDP-3-O-acyl-N-acetylglucosamine deacetylase (EC 3.5.1.108). Genes: lpxC (RAT170B_0264, A0A0F3RHG6)
  a UDP-3-O-[(3R)-3-hydroxyacyl]-N-acetyl-alpha-D-glucosamine + H2O = a UDP-3-O-[(3R)-3-hydroxyacyl]-alpha-D-glucosamine + acetate [RHEA:67816]
Step 6 of 6: tetraacyldisaccharide 4'-kinase (EC 2.7.1.130). Genes: lpxK (RAT170B_0610, A0A0F3REP0)
  a lipid A disaccharide + ATP = a lipid IVA + ADP + H(+) [RHEA:67840]
